Regulon: Bostr.25993s0106 targets
Species: Boechera stricta
Database: PlantRegMap
Method: promoter scan with the factor's binding motif, no further support

Genes with the motif in their promoter (911):
Bostr.7867s1236, Bostr.19424s0621, Bostr.18351s0301, Bostr.0556s0549, Bostr.7200s0103, Bostr.7867s1126, Bostr.9600s0046, Bostr.18351s0091, Bostr.26675s0010, Bostr.7128s0409, Bostr.0124s0131, Bostr.7867s1220, Bostr.23794s0204, Bostr.15654s0080, Bostr.26675s0368, Bostr.25219s0258, Bostr.13158s0214, Bostr.19427s0041, Bostr.3148s0049, Bostr.26833s0509, Bostr.26309s0001, Bostr.7867s0408, Bostr.26833s0831, Bostr.0556s0010, Bostr.15774s0297,
Bostr.25993s0038, Bostr.27991s0196, Bostr.26959s0207, Bostr.11568s0022, Bostr.10273s0256, Bostr.13175s0063, Bostr.18473s0313, Bostr.26959s0194, Bostr.13158s0186, Bostr.26527s0026, Bostr.22252s0085, Bostr.7128s0537, Bostr.19424s0262, Bostr.2392s0055, Bostr.10273s0482, Bostr.12659s0352, Bostr.11064s0001, Bostr.7128s0054, Bostr.0568s0208, Bostr.1522s0001, Bostr.6251s0104, Bostr.28625s0042, Bostr.7199s0006, Bostr.1460s0208, Bostr.26833s0047,
Bostr.2570s0315, Bostr.6251s0167, Bostr.15697s0016, Bostr.25494s0024, Bostr.2570s0004, Bostr.2021s0115, Bostr.24513s0035, Bostr.13129s0364, Bostr.15654s0047, Bostr.23794s0171, Bostr.13129s0051, Bostr.3359s0112, Bostr.26833s0829, Bostr.3640s0165, Bostr.3148s0218, Bostr.10040s0159, Bostr.7200s0075, Bostr.2128s0107, Bostr.26675s0298, Bostr.25993s0366, Bostr.27991s0112, Bostr.12659s0353, Bostr.25993s0274, Bostr.13158s0185, Bostr.26959s0027,
Bostr.0568s0162, Bostr.6251s0079, Bostr.26613s0010, Bostr.23794s0614, Bostr.19424s0277, Bostr.10273s0243, Bostr.1040s0057, Bostr.22252s0271, Bostr.20129s0439, Bostr.13671s0443, Bostr.7867s0760, Bostr.7128s0289, Bostr.8819s0188, Bostr.29044s0112, Bostr.7128s0085, Bostr.10273s0106, Bostr.13129s0152, Bostr.6864s0077, Bostr.15697s0220, Bostr.23794s0777, Bostr.0697s0093, Bostr.13158s0050, Bostr.7867s0386, Bostr.24513s0185, Bostr.29044s0061,
Bostr.22252s0338, Bostr.19424s0476, Bostr.10273s0453, Bostr.25219s0436, Bostr.10273s0421, Bostr.6758s0014, Bostr.7867s1463, Bostr.23794s0407, Bostr.3053s0016, Bostr.0697s0045, Bostr.15697s0347, Bostr.29044s0067, Bostr.25993s0179, Bostr.0556s0280, Bostr.8819s0056, Bostr.19424s1114, Bostr.19424s0765, Bostr.25993s0423, Bostr.12302s0127, Bostr.29246s0008, Bostr.25219s0051, Bostr.3148s0102, Bostr.2128s0104, Bostr.23794s0422, Bostr.29223s0148,
Bostr.12659s0215, Bostr.22252s0063, Bostr.25219s0070, Bostr.19424s0245, Bostr.13129s0451, Bostr.19424s0233, Bostr.13158s0098, Bostr.29223s0182, Bostr.29044s0102, Bostr.5325s0144, Bostr.20055s0084, Bostr.25463s0120, Bostr.2021s0045, Bostr.12659s0069, Bostr.25219s0147, Bostr.13129s0469, Bostr.0568s0009, Bostr.15697s0150, Bostr.0124s0080, Bostr.6864s0041, Bostr.0556s0413, Bostr.25993s0185, Bostr.18351s0281, Bostr.26833s0308, Bostr.12302s0110,
Bostr.20055s0040, Bostr.24513s0168, Bostr.15654s0096, Bostr.20505s0004, Bostr.7867s0471, Bostr.15654s0095, Bostr.10040s0249, Bostr.0568s0083, Bostr.23794s0386, Bostr.24513s0101, Bostr.29827s0076, Bostr.15697s0003, Bostr.20505s0130, Bostr.26833s0478, Bostr.19424s0044, Bostr.0568s0173, Bostr.20129s0070, Bostr.26527s0189, Bostr.7200s0063, Bostr.15654s0018, Bostr.13671s0264, Bostr.23997s0018, Bostr.28625s0044, Bostr.5763s0009, Bostr.7867s0192,
Bostr.23794s0033, Bostr.25463s0229, Bostr.7128s0204, Bostr.29827s0280, Bostr.20129s0095, Bostr.9017s0017, Bostr.26326s0056, Bostr.13671s0296, Bostr.0568s0347, Bostr.0568s0271, Bostr.23794s0258, Bostr.26833s0538, Bostr.3053s0010, Bostr.11352s0001, Bostr.0568s0181, Bostr.18351s0202, Bostr.1460s0200, Bostr.3148s0103, Bostr.20129s0318, Bostr.2570s0263, Bostr.7128s0144, Bostr.0556s0550, Bostr.10689s0107, Bostr.22157s0039, Bostr.19424s1075,
Bostr.4962s0001, Bostr.26675s0311, Bostr.10273s0488, Bostr.20393s0001, Bostr.11214s0001, Bostr.24399s0068, Bostr.18473s0131, Bostr.23794s0547, Bostr.10040s0250, Bostr.3640s0088, Bostr.18473s0007, Bostr.22252s0043, Bostr.26326s0071, Bostr.7128s0349, Bostr.28625s0139, Bostr.13129s0070, Bostr.29827s0059, Bostr.2128s0119, Bostr.0556s0722, Bostr.23794s0392, Bostr.19424s0294, Bostr.2618s0056, Bostr.0597s0143, Bostr.5763s0058, Bostr.10273s0116,
Bostr.10040s0217, Bostr.7903s0068, Bostr.20055s0016, Bostr.3359s0123, Bostr.23794s0286, Bostr.2983s0205, Bostr.24340s0018, Bostr.25542s0173, Bostr.25463s0155, Bostr.3288s0027, Bostr.2902s0379, Bostr.3288s0041, Bostr.28625s0028, Bostr.3359s0105, Bostr.0556s0330, Bostr.15697s0402, Bostr.19424s0365, Bostr.7867s0706, Bostr.12659s0038, Bostr.10058s0049, Bostr.0568s0023, Bostr.15774s0116, Bostr.7128s0294, Bostr.25463s0370, Bostr.25993s0528,
Bostr.13404s0053, Bostr.12302s0136, Bostr.19424s0406, Bostr.15697s0294, Bostr.19424s0659, Bostr.3288s0106, Bostr.7867s0412, Bostr.26833s0875, Bostr.0697s0021, Bostr.0568s0558, Bostr.8819s0166, Bostr.2902s0001, Bostr.30275s0009, Bostr.27299s0001, Bostr.0415s0001, Bostr.3640s0009, Bostr.26959s0231, Bostr.25993s0149, Bostr.20129s0121, Bostr.27991s0053, Bostr.29827s0141, Bostr.29223s0101, Bostr.10040s0209, Bostr.23794s0226, Bostr.20129s0345,
Bostr.2021s0082, Bostr.25993s0132, Bostr.13129s0496, Bostr.2570s0176, Bostr.13175s0057, Bostr.18351s0132, Bostr.0556s0347, Bostr.26675s0126, Bostr.12659s0275, Bostr.10689s0068, Bostr.19424s0083, Bostr.26675s0076, Bostr.7128s0083, Bostr.25993s0078, Bostr.13208s0006, Bostr.27991s0027, Bostr.26527s0079, Bostr.23794s0692, Bostr.25463s0019, Bostr.26959s0178, Bostr.26833s0781, Bostr.26959s0216, Bostr.18473s0269, Bostr.23515s0001, Bostr.6251s0115,
Bostr.18473s0126, Bostr.3359s0076, Bostr.26527s0434, Bostr.26959s0155, Bostr.22252s0196, Bostr.7867s0070, Bostr.25993s0102, Bostr.0697s0122, Bostr.30275s0105, Bostr.25219s0308, Bostr.7867s1554, Bostr.2902s0273, Bostr.2570s0035, Bostr.5022s0087, Bostr.26833s0615, Bostr.15774s0246, Bostr.3288s0055, Bostr.19424s0990, Bostr.0697s0040, Bostr.13129s0300, Bostr.10040s0280, Bostr.12302s0050, Bostr.13083s0032, Bostr.20129s0273, Bostr.2570s0191,
Bostr.26833s0410, Bostr.20903s0032, Bostr.8819s0117, Bostr.10273s0422, Bostr.26833s0874, Bostr.6251s0093, Bostr.3279s0033, Bostr.25993s0408, Bostr.27991s0131, Bostr.22495s0009, Bostr.29827s0189, Bostr.10273s0332, Bostr.7867s1378, Bostr.3148s0267, Bostr.11903s0002, Bostr.4485s0011, Bostr.25463s0319, Bostr.4824s0015, Bostr.7903s0083, Bostr.7903s0124, Bostr.1040s0003, Bostr.25993s0450, Bostr.19424s0010, Bostr.7867s0318, Bostr.20505s0060,
Bostr.25463s0343, Bostr.13129s0207, Bostr.15774s0160, Bostr.7365s0065, Bostr.7200s0107, Bostr.10689s0010, Bostr.0124s0114, Bostr.7200s0148, Bostr.10689s0084, Bostr.3148s0050, Bostr.1040s0004, Bostr.15654s0087, Bostr.2902s0122, Bostr.30275s0188, Bostr.29246s0024, Bostr.29827s0011, Bostr.18473s0382, Bostr.25494s0052, Bostr.29827s0077, Bostr.7365s0025, Bostr.29827s0191, Bostr.7867s1065, Bostr.0597s0092, Bostr.26959s0120, Bostr.20129s0520,
Bostr.5325s0145, Bostr.19424s1113, Bostr.10273s0369, Bostr.5763s0036, Bostr.19424s0102, Bostr.28625s0153, Bostr.19424s0725, Bostr.7200s0130, Bostr.24513s0079, Bostr.26833s0528, Bostr.9017s0009, Bostr.5325s0031, Bostr.12659s0320, Bostr.19424s0541, Bostr.0568s0518, Bostr.12302s0148, Bostr.25542s0102, Bostr.2983s0120, Bostr.17775s0029, Bostr.3288s0114, Bostr.7867s1018, Bostr.19424s0362, Bostr.7903s0007, Bostr.19424s0559, Bostr.13129s0188,
Bostr.11774s0001, Bostr.13175s0059, Bostr.15697s0080, Bostr.7200s0034, Bostr.13208s0029, Bostr.23794s0801, Bostr.13208s0045, Bostr.15774s0079, Bostr.7867s1176, Bostr.20129s0425, Bostr.0556s0416, Bostr.30275s0126, Bostr.2021s0039, Bostr.3148s0195, Bostr.18473s0155, Bostr.26833s0326, Bostr.25463s0015, Bostr.24340s0003, Bostr.23794s0728, Bostr.10273s0077, Bostr.18351s0134, Bostr.24513s0031, Bostr.15697s0184, Bostr.25219s0344, Bostr.26959s0050,
Bostr.26959s0312, Bostr.25993s0586, Bostr.26527s0265, Bostr.0124s0094, Bostr.19424s1054, Bostr.3288s0189, Bostr.9638s0060, Bostr.26959s0347, Bostr.26675s0231, Bostr.10689s0046, Bostr.18473s0379, Bostr.2128s0068, Bostr.26833s0713, Bostr.3288s0197, Bostr.23794s0046, Bostr.15654s0012, Bostr.25542s0215, Bostr.26854s0001, Bostr.29223s0070, Bostr.28625s0225, Bostr.26675s0360, Bostr.25542s0180, Bostr.3148s0196, Bostr.7867s1633, Bostr.30275s0228,
Bostr.25542s0235, Bostr.19046s0054, Bostr.26959s0256, Bostr.22495s0007, Bostr.29827s0194, Bostr.2199s0014, Bostr.13671s0239, Bostr.10273s0057, Bostr.12302s0164, Bostr.20129s0193, Bostr.20129s0181, Bostr.2199s0051, Bostr.0556s0587, Bostr.0568s0515, Bostr.18473s0144, Bostr.19424s0013, Bostr.13671s0391, Bostr.2128s0078, Bostr.7903s0096, Bostr.19424s0485, Bostr.7867s0472, Bostr.4485s0010, Bostr.0568s0312, Bostr.29827s0058, Bostr.2902s0038,
Bostr.22252s0374, Bostr.3640s0171, Bostr.3640s0012, Bostr.2983s0128, Bostr.19424s1086, Bostr.0568s0420, Bostr.15774s0144, Bostr.25219s0502, Bostr.30275s0344, Bostr.0556s0194, Bostr.2570s0073, Bostr.26527s0348, Bostr.7867s0426, Bostr.0697s0068, Bostr.10089s0032, Bostr.26833s0133, Bostr.19424s0394, Bostr.0556s0752, Bostr.13404s0019, Bostr.3279s0027, Bostr.13671s0428, Bostr.7128s0305, Bostr.0568s0088, Bostr.2983s0139, Bostr.13158s0328,
Bostr.0556s0578, Bostr.7128s0321, Bostr.2128s0137, Bostr.10040s0316, Bostr.23794s0465, Bostr.15774s0055, Bostr.3148s0071, Bostr.19424s0310, Bostr.26527s0433, Bostr.27895s0073, Bostr.29827s0019, Bostr.22252s0136, Bostr.15774s0041, Bostr.7867s1392, Bostr.2128s0089, Bostr.6864s0238, Bostr.5325s0044, Bostr.28625s0027, Bostr.7867s0979, Bostr.15774s0334, Bostr.15654s0060, Bostr.3288s0103, Bostr.6864s0067, Bostr.25219s0538, Bostr.27895s0033,
Bostr.0124s0043, Bostr.25542s0089, Bostr.10040s0201, Bostr.26527s0326, Bostr.23794s0149, Bostr.26833s0708, Bostr.13083s0049, Bostr.0568s0274, Bostr.6864s0117, Bostr.26675s0265, Bostr.30275s0180, Bostr.2570s0223, Bostr.29514s0038, Bostr.13129s0504, Bostr.28625s0162, Bostr.26959s0012, Bostr.13129s0500, Bostr.6758s0082, Bostr.18308s0001, Bostr.25993s0405, Bostr.20129s0094, Bostr.7128s0274, Bostr.10273s0405, Bostr.15697s0018, Bostr.7867s0991,
Bostr.7867s1626, Bostr.7867s1282, Bostr.10273s0361, Bostr.20129s0120, Bostr.0124s0142, Bostr.15654s0025, Bostr.23794s0517, Bostr.9638s0103, Bostr.3640s0098, Bostr.18473s0128, Bostr.10199s0027, Bostr.26833s0423, Bostr.28243s0049, Bostr.10273s0146, Bostr.15697s0017, Bostr.3288s0198, Bostr.13671s0355, Bostr.13404s0080, Bostr.6192s0007, Bostr.30275s0033, Bostr.1040s0039, Bostr.8705s0003, Bostr.18473s0008, Bostr.25219s0345, Bostr.26833s0848,
Bostr.25219s0088, Bostr.10058s0036, Bostr.17016s0014, Bostr.13158s0304, Bostr.19424s0112, Bostr.5342s0018, Bostr.23794s0466, Bostr.22252s0282, Bostr.26833s0344, Bostr.22252s0341, Bostr.13158s0079, Bostr.15774s0174, Bostr.11568s0029, Bostr.7867s0964, Bostr.2128s0050, Bostr.20129s0069, Bostr.7867s0686, Bostr.5325s0011, Bostr.20505s0024, Bostr.7867s1308, Bostr.26675s0191, Bostr.11568s0039, Bostr.27895s0058, Bostr.28625s0286, Bostr.26675s0139,
Bostr.19046s0020, Bostr.7867s1284, Bostr.10058s0030, Bostr.26833s0512, Bostr.23794s0313, Bostr.15697s0231, Bostr.7867s0264, Bostr.15774s0302, Bostr.15654s0093, Bostr.25463s0055, Bostr.27895s0122, Bostr.13083s0001, Bostr.13158s0105, Bostr.24513s0118, Bostr.10273s0297, Bostr.1460s0159, Bostr.2983s0203, Bostr.18351s0316, Bostr.13129s0355, Bostr.12659s0096, Bostr.6251s0025, Bostr.28625s0133, Bostr.0568s0196, Bostr.29827s0133, Bostr.8819s0111,
Bostr.23794s0099, Bostr.26959s0184, Bostr.30275s0311, Bostr.2199s0013, Bostr.2902s0037, Bostr.7128s0209, Bostr.25542s0120, Bostr.5022s0046, Bostr.19424s0604, Bostr.13158s0067, Bostr.25494s0026, Bostr.2128s0085, Bostr.19424s0588, Bostr.6864s0206, Bostr.26833s0511, Bostr.28794s0005, Bostr.8647s0001, Bostr.10273s0397, Bostr.26833s0573, Bostr.25993s0351, Bostr.12659s0244, Bostr.27895s0005, Bostr.2021s0072, Bostr.6251s0072, Bostr.0568s0268,
Bostr.19424s0363, Bostr.15774s0067, Bostr.22252s0086, Bostr.3288s0206, Bostr.2570s0048, Bostr.26675s0233, Bostr.25463s0264, Bostr.10040s0248, Bostr.7867s0963, Bostr.19424s0072, Bostr.15774s0084, Bostr.0568s0321, Bostr.19424s0991, Bostr.5022s0091, Bostr.26833s0407, Bostr.22252s0104, Bostr.19424s0626, Bostr.23794s0249, Bostr.20055s0103, Bostr.15774s0012, Bostr.2570s0193, Bostr.28625s0141, Bostr.15654s0017, Bostr.26128s0002, Bostr.15774s0265,
Bostr.7365s0003, Bostr.7867s0841, Bostr.20903s0071, Bostr.29827s0022, Bostr.12659s0074, Bostr.20055s0074, Bostr.19424s0825, Bostr.2570s0277, Bostr.29505s0034, Bostr.20968s0003, Bostr.0597s0060, Bostr.7128s0660, Bostr.14419s0042, Bostr.25219s0181, Bostr.11793s0080, Bostr.26675s0297, Bostr.7867s0665, Bostr.2021s0034, Bostr.25463s0180, Bostr.25993s0367, Bostr.2128s0084, Bostr.13158s0257, Bostr.7867s0611, Bostr.7128s0592, Bostr.26959s0260,
Bostr.8819s0128, Bostr.28625s0034, Bostr.28625s0285, Bostr.7365s0019, Bostr.0124s0093, Bostr.12659s0064, Bostr.20055s0008, Bostr.6864s0172, Bostr.2570s0006, Bostr.7867s1098, Bostr.13129s0146, Bostr.3640s0074, Bostr.30275s0001, Bostr.22252s0339, Bostr.12659s0300, Bostr.22252s0337, Bostr.28625s0289, Bostr.13129s0145, Bostr.0597s0054, Bostr.22157s0175, Bostr.0568s0508, Bostr.15697s0266, Bostr.29827s0007, Bostr.6864s0256, Bostr.7128s0404,
Bostr.5224s0018, Bostr.2570s0079, Bostr.1601s0004, Bostr.26326s0011, Bostr.26128s0001, Bostr.7128s0475, Bostr.2983s0194, Bostr.7867s0292, Bostr.18473s0381, Bostr.26959s0206, Bostr.26833s0460, Bostr.10064s0025, Bostr.28243s0065, Bostr.7867s0582, Bostr.13129s0098, Bostr.27991s0090, Bostr.10040s0126, Bostr.20129s0542, Bostr.3877s0012, Bostr.0568s0327, Bostr.10040s0147, Bostr.26833s0877, Bostr.19424s1009, Bostr.10040s0122, Bostr.10273s0310,
Bostr.25542s0021, Bostr.12659s0382, Bostr.13671s0417, Bostr.14712s0001, Bostr.20129s0298, Bostr.26527s0449, Bostr.29344s0015, Bostr.10273s0288, Bostr.23794s0408, Bostr.26833s0413, Bostr.10199s0104, Bostr.0568s0572, Bostr.10273s0328, Bostr.29827s0145, Bostr.12659s0067, Bostr.25463s0085, Bostr.27991s0004, Bostr.2902s0126, Bostr.23794s0344, Bostr.20129s0385, Bostr.2983s0206, Bostr.18351s0238, Bostr.20505s0177, Bostr.27991s0171, Bostr.24513s0149,
Bostr.12184s0001, Bostr.8819s0122, Bostr.8819s0156, Bostr.13404s0030, Bostr.23327s0001, Bostr.25993s0546, Bostr.25993s0497, Bostr.26833s0695, Bostr.1460s0077, Bostr.25219s0173, Bostr.26675s0317, Bostr.29514s0063, Bostr.25993s0339, Bostr.6251s0114, Bostr.3640s0142, Bostr.19046s0035, Bostr.8819s0011, Bostr.7128s0637, Bostr.7903s0095, Bostr.2128s0115, Bostr.3359s0009, Bostr.26675s0359, Bostr.20129s0032, Bostr.30275s0379, Bostr.7867s1441,
Bostr.26326s0066, Bostr.7128s0562, Bostr.20505s0189, Bostr.20129s0524, Bostr.11774s0004, Bostr.13175s0097, Bostr.22252s0144, Bostr.29044s0109, Bostr.6192s0001, Bostr.26675s0081, Bostr.20129s0347, Bostr.25849s0007, Bostr.7867s0230, Bostr.0124s0018, Bostr.19424s0082, Bostr.3751s0016, Bostr.0697s0139, Bostr.15774s0040, Bostr.23794s0147, Bostr.12659s0389, Bostr.10064s0061, Bostr.8819s0007, Bostr.26675s0180, Bostr.7128s0082, Bostr.25494s0045,
Bostr.12550s0002, Bostr.26833s0735, Bostr.29827s0087, Bostr.18351s0217, Bostr.26527s0466, Bostr.9345s0038, Bostr.18351s0006, Bostr.13129s0085, Bostr.30275s0364, Bostr.23794s0225, Bostr.25219s0398, Bostr.15774s0350, Bostr.0697s0127, Bostr.18473s0278, Bostr.23794s0250, Bostr.12659s0128, Bostr.22157s0156, Bostr.15697s0158, Bostr.13129s0481, Bostr.22252s0331, Bostr.9017s0025, Bostr.14289s0001, Bostr.21554s0013, Bostr.3279s0022, Bostr.26527s0349,
Bostr.29344s0003, Bostr.10040s0246, Bostr.3359s0011, Bostr.0124s0147, Bostr.19424s0924, Bostr.26959s0113, Bostr.18473s0079, Bostr.22252s0340, Bostr.25463s0372, Bostr.20505s0045, Bostr.7305s0029, Bostr.28625s0050, Bostr.17775s0024, Bostr.3359s0017, Bostr.1460s0063, Bostr.22157s0129, Bostr.19424s1035, Bostr.15654s0059, Bostr.0568s0507, Bostr.2902s0002, Bostr.13129s0427, Bostr.26959s0156, Bostr.2128s0145, Bostr.26833s0882, Bostr.0556s0118,
Bostr.15654s0098, Bostr.25542s0088, Bostr.22252s0103, Bostr.23794s0808, Bostr.13671s0352, Bostr.27991s0083, Bostr.25542s0058, Bostr.0568s0103, Bostr.19424s0431, Bostr.13158s0114, Bostr.10273s0027, Bostr.24513s0177, Bostr.7128s0329, Bostr.25542s0212, Bostr.26833s0288, Bostr.7200s0093, Bostr.15697s0154, Bostr.3288s0203, Bostr.19424s1038, Bostr.24399s0060, Bostr.24513s0094, Bostr.13671s0370, Bostr.26326s0075, Bostr.22252s0143, Bostr.15697s0217,
Bostr.24513s0162, Bostr.3148s0138, Bostr.29505s0035, Bostr.26959s0197, Bostr.27991s0103, Bostr.18473s0277, Bostr.29344s0004, Bostr.25219s0459, Bostr.20129s0215, Bostr.25542s0155, Bostr.26675s0156
